One subsystem of EMBL GEMs Hydrocarboniphaga effusa AP103, a genome-scale metabolic model of Hydrocarboniphaga effusa AP103: 115 reactions and 51 genes.
The model file names no subsystems; reactions are grouped by the subsystem or pathway that their identifiers have in BiGG, VMH, KEGG or MetaCyc, so a group may be only a fragment of its pathway.

1. 3-oxoacyl-[acyl-carrier-protein] reductase (n-C4:0), EC 1.1.1.100
   Acetoacetyl-ACP + H+ + NADPH <-> (3R)-3-Hydroxyacyl-[acyl-carrier protein] + NADP+  (cytosol)
   Genes: WP_007183649.1 or WP_007183819.1 or WP_007187009.1 or WP_007187490.1 or WP_040453024.1 or WP_040454177.1

2. 3-hydroxyacyl-[acyl-carrier-protein] dehydratase (n-C4:0), EC 4.2.1.58
   (3R)-3-Hydroxyacyl-[acyl-carrier protein] -> But-2-enoyl-[acyl-carrier protein] + H2O  (cytosol)
   Genes: WP_007187557.1

3. Enoyl-[acyl-carrier-protein] reductase (NADH) (n-C4:0), EC 2.3.1.-
   But-2-enoyl-[acyl-carrier protein] + H+ + NADH -> Butyryl-ACP (n-C4:0ACP) + NAD+  (cytosol)
   Genes: WP_007185495.1

4. 3-oxoacyl-[acyl-carrier-protein] synthase (n-C6:0), EC 2.3.1.86
   Butyryl-ACP (n-C4:0ACP) + H+ + Malonyl-[acyl-carrier protein] -> 3-Oxohexanoyl-[acyl-carrier protein] + Acyl carrier protein + CO2  (cytosol)
   Genes: WP_007183369.1 or WP_007186975.1 or WP_007187011.1

5. 3-oxoacyl-[acyl-carrier-protein] reductase (n-C6:0), EC 2.3.1.86
   3-Oxohexanoyl-[acyl-carrier protein] + H+ + NADPH <-> (R)-3-Hydroxyhexanoyl-[acyl-carrier protein] + NADP+  (cytosol)
   Genes: WP_007183649.1 or WP_007183819.1 or WP_007187009.1 or WP_007187490.1 or WP_040453024.1 or WP_040454177.1

6. 3-hydroxyacyl-[acyl-carrier-protein] dehydratase (n-C6:0), EC 4.2.1.59
   (R)-3-Hydroxyhexanoyl-[acyl-carrier protein] -> H2O + Trans-Hex-2-enoyl-[acyl-carrier protein]  (cytosol)
   Genes: WP_007187557.1

7. Enoyl-[acyl-carrier-protein] reductase (NADH) (n-C6:0), EC 2.3.1.-
   H+ + NADH + Trans-Hex-2-enoyl-[acyl-carrier protein] -> Hexanoyl-ACP (n-C6:0ACP) + NAD+  (cytosol)
   Genes: WP_007185495.1

8. 3-oxoacyl-[acyl-carrier-protein] synthase (n-C8:0), EC 2.3.1.86
   H+ + Hexanoyl-ACP (n-C6:0ACP) + Malonyl-[acyl-carrier protein] -> 3-Oxooctanoyl-[acyl-carrier protein] + Acyl carrier protein + CO2  (cytosol)
   Genes: WP_007183369.1 or WP_007186975.1 or WP_007187011.1

9. 3-oxoacyl-[acyl-carrier-protein] reductase (n-C8:0), EC 2.3.1.86
   3-Oxooctanoyl-[acyl-carrier protein] + H+ + NADPH <-> (R)-3-Hydroxyoctanoyl-[acyl-carrier protein] + NADP+  (cytosol)
   Genes: WP_007183649.1 or WP_007183819.1 or WP_007187009.1 or WP_007187490.1 or WP_040453024.1 or WP_040454177.1

10. 3-hydroxyacyl-[acyl-carrier-protein] dehydratase (n-C8:0), EC 4.2.1.59
   (R)-3-Hydroxyoctanoyl-[acyl-carrier protein] -> H2O + Trans-Oct-2-enoyl-[acyl-carrier protein]  (cytosol)
   Genes: WP_007187557.1

11. Enoyl-[acyl-carrier-protein] reductase (NADH) (n-C8:0), EC 2.3.1.-
   H+ + NADH + Trans-Oct-2-enoyl-[acyl-carrier protein] -> NAD+ + Octanoyl-ACP (n-C8:0ACP)  (cytosol)
   Genes: WP_007185495.1

12. 3-oxoacyl-[acyl-carrier-protein] synthase (n-C10:0), EC 2.3.1.86
   H+ + Malonyl-[acyl-carrier protein] + Octanoyl-ACP (n-C8:0ACP) -> 3-Oxodecanoyl-[acyl-carrier protein] + Acyl carrier protein + CO2  (cytosol)
   Genes: WP_007183369.1 or WP_007186975.1 or WP_007187011.1

13. 3-oxoacyl-[acyl-carrier-protein] reductase (n-C10:0), EC 2.3.1.86
   3-Oxodecanoyl-[acyl-carrier protein] + H+ + NADPH <-> (R)-3-Hydroxydecanoyl-[acyl-carrier protein] + NADP+  (cytosol)
   Genes: WP_007183649.1 or WP_007183819.1 or WP_007187009.1 or WP_007187490.1 or WP_040453024.1 or WP_040454177.1

14. 3-hydroxyacyl-[acyl-carrier-protein] dehydratase (n-C10:0), EC 4.2.1.59
   (R)-3-Hydroxydecanoyl-[acyl-carrier protein] -> H2O + Trans-Dec-2-enoyl-[acyl-carrier protein]  (cytosol)
   Genes: WP_007187557.1

15. Enoyl-[acyl-carrier-protein] reductase (NADH) (n-C10:0), EC 2.3.1.-
   H+ + NADH + Trans-Dec-2-enoyl-[acyl-carrier protein] -> Decanoyl-ACP (n-C10:0ACP) + NAD+  (cytosol)
   Genes: WP_007185495.1

16. 3-oxoacyl-[acyl-carrier-protein] synthase (n-C12:0), EC 2.3.1.86
   Decanoyl-ACP (n-C10:0ACP) + H+ + Malonyl-[acyl-carrier protein] -> 3-Oxododecanoyl-[acyl-carrier protein] + Acyl carrier protein + CO2  (cytosol)
   Genes: WP_007183369.1 or WP_007186975.1 or WP_007187011.1

17. 3-oxoacyl-[acyl-carrier-protein] reductase (n-C12:0), EC 2.3.1.86
   3-Oxododecanoyl-[acyl-carrier protein] + H+ + NADPH <-> (R)-3-Hydroxydodecanoyl-[acyl-carrier protein] + NADP+  (cytosol)
   Genes: WP_007183649.1 or WP_007183819.1 or WP_007187009.1 or WP_007187490.1 or WP_040453024.1 or WP_040454177.1

18. 3-hydroxyacyl-[acyl-carrier-protein] dehydratase (n-C12:0), EC 4.2.1.59
   (R)-3-Hydroxydodecanoyl-[acyl-carrier protein] -> H2O + Trans-Dodec-2-enoyl-[acyl-carrier protein]  (cytosol)
   Genes: WP_007187557.1

19. Enoyl-[acyl-carrier-protein] reductase (NADH) (n-C12:0), EC 2.3.1.-
   H+ + NADH + Trans-Dodec-2-enoyl-[acyl-carrier protein] -> Dodecanoyl-ACP (n-C12:0ACP) + NAD+  (cytosol)
   Genes: WP_007185495.1

20. 3-oxoacyl-[acyl-carrier-protein] synthase (n-C14:0), EC 2.3.1.86
   Dodecanoyl-ACP (n-C12:0ACP) + H+ + Malonyl-[acyl-carrier protein] -> 3-Oxotetradecanoyl-[acyl-carrier protein] + Acyl carrier protein + CO2  (cytosol)
   Genes: WP_007183369.1 or WP_007186975.1 or WP_007187011.1

21. 3-oxoacyl-[acyl-carrier-protein] reductase (n-C14:0), EC 2.3.1.86
   3-Oxotetradecanoyl-[acyl-carrier protein] + H+ + NADPH <-> (R)-3-Hydroxytetradecanoyl-[acyl-carrier protein] + NADP+  (cytosol)
   Genes: WP_007183649.1 or WP_007183819.1 or WP_007187009.1 or WP_007187490.1 or WP_040453024.1 or WP_040454177.1

22. 3-hydroxyacyl-[acyl-carrier-protein] dehydratase (n-C14:0), EC 4.2.1.59
   (R)-3-Hydroxytetradecanoyl-[acyl-carrier protein] -> H2O + Trans-Tetradec-2-enoyl-[acyl-carrier protein]  (cytosol)
   Genes: WP_007187557.1

23. Enoyl-[acyl-carrier-protein] reductase (NADH) (n-C14:0), EC 2.3.1.-
   H+ + NADH + Trans-Tetradec-2-enoyl-[acyl-carrier protein] -> Myristoyl-ACP (n-C14:0ACP) + NAD+  (cytosol)
   Genes: WP_007185495.1

24. 3-oxoacyl-[acyl-carrier-protein] synthase (n-C16:0), EC 2.3.1.86
   H+ + Malonyl-[acyl-carrier protein] + Myristoyl-ACP (n-C14:0ACP) -> 3-Oxohexadecanoyl-[acyl-carrier protein] + Acyl carrier protein + CO2  (cytosol)
   Genes: WP_007183369.1 or WP_007186975.1 or WP_007187011.1

25. 3-oxoacyl-[acyl-carrier-protein] reductase (n-C16:0), EC 2.3.1.86
   3-Oxohexadecanoyl-[acyl-carrier protein] + H+ + NADPH <-> R-3-hydroxypalmitoyl-[acyl-carrier protein] + NADP+  (cytosol)
   Genes: WP_007183649.1 or WP_007183819.1 or WP_007187009.1 or WP_007187490.1 or WP_040453024.1 or WP_040454177.1

26. 3-hydroxyacyl-[acyl-carrier-protein] dehydratase (n-C16:0), EC 4.2.1.59
   R-3-hydroxypalmitoyl-[acyl-carrier protein] -> H2O + Trans-Hexadec-2-enoyl-[acyl-carrier protein]  (cytosol)
   Genes: WP_007187557.1

27. Enoyl-[acyl-carrier-protein] reductase (NADH) (n-C16:0), EC 1.3.1.9
   H+ + NADH + Trans-Hexadec-2-enoyl-[acyl-carrier protein] -> NAD+ + Palmitoyl-ACP (n-C16:0ACP)  (cytosol)
   Genes: WP_007185495.1

28. 3-oxoacyl-[acyl-carrier-protein] synthase (n-C18:0), EC 2.3.1.41
   H+ + Malonyl-[acyl-carrier protein] + Palmitoyl-ACP (n-C16:0ACP) -> 3-Oxooctadecanoyl-[acyl-carrier protein] + Acyl carrier protein + CO2  (cytosol)
   Genes: WP_007183369.1 or WP_007186975.1 or WP_007187011.1

29. 3-oxoacyl-[acyl-carrier-protein] reductase (n-C18:0), EC 1.1.1.100
   3-Oxooctadecanoyl-[acyl-carrier protein] + H+ + NADPH <-> (R)-3-Hydroxyoctadecanoyl-[acyl-carrier protein] + NADP+  (cytosol)
   Genes: WP_007183649.1 or WP_007183819.1 or WP_007187009.1 or WP_007187490.1 or WP_040453024.1 or WP_040454177.1

30. 3-hydroxyacyl-[acyl-carrier-protein] dehydratase (n-C18:0), EC 4.2.1.61
   (R)-3-Hydroxyoctadecanoyl-[acyl-carrier protein] -> H2O + Trans-octadec-2-enoyl-[acyl-carrier protein]  (cytosol)
   Genes: WP_007187557.1

31. Enoyl-[acyl-carrier-protein] reductase (NADH) (n-C18:0), EC 1.3.1.9
   H+ + NADH + Trans-octadec-2-enoyl-[acyl-carrier protein] -> NAD+ + Octadecanoyl-ACP (n-C18:0ACP)  (cytosol)
   Genes: WP_007185495.1

32. Acyl-[acyl-carrier-protein] synthetase (n-C14:0), EC 6.2.1.20
   Acyl carrier protein + ATP + Tetradecanoate (n-C14:0) -> AMP + Myristoyl-ACP (n-C14:0ACP) + Diphosphate  (cytosol)
   Genes: WP_007185446.1 or WP_007187223.1

33. Fatty-acyl-ACP hydrolase, EC 3.1.2.14
   H2O + Myristoyl-ACP (n-C14:0ACP) -> Acyl carrier protein + H+ + Tetradecanoate (n-C14:0)  (cytosol)
   Genes: WP_007186084.1

34. Acyl-[acyl-carrier-protein] synthetase  (n-C14:1), EC 6.2.1.20
   Acyl carrier protein + ATP + Tetradecenoate (n-C14:1) -> AMP + Diphosphate + Cis-tetradec-7-enoyl-[acyl-carrier protein] (n-C14:1)  (cytosol)
   Genes: WP_007185446.1 or WP_007187223.1

35. 3-oxoacyl-[acyl-carrier-protein] synthase (n-C16:1), EC 2.3.1.41
   H+ + Malonyl-[acyl-carrier protein] + Cis-tetradec-7-enoyl-[acyl-carrier protein] (n-C14:1) -> 3-oxo-cis-palm-9-eoyl-[acyl-carrier protein] + Acyl carrier protein + CO2  (cytosol)
   Genes: WP_007183369.1 or WP_007186975.1

36. 3-oxoacyl-[acyl-carrier-protein] reductase (n-C16:1), EC 1.1.1.100
   3-oxo-cis-palm-9-eoyl-[acyl-carrier protein] + H+ + NADPH -> (R)-3-hydroxy-cis-palm-9-eoyl-[acyl-carrier protein] + NADP+  (cytosol)
   Genes: WP_007183649.1 or WP_007183819.1 or WP_007187009.1 or WP_007187490.1 or WP_040453024.1 or WP_040454177.1

37. 3-hydroxyacyl-[acyl-carrier-protein] dehydratase (n-C16:1), EC 4.2.1.61
   (R)-3-hydroxy-cis-palm-9-eoyl-[acyl-carrier protein] -> H2O + Trans-3-cis-9-palmitoleoyl-[acyl-carrier protein]  (cytosol)
   Genes: WP_007187557.1

38. Enoyl-[acyl-carrier-protein] reductase (NADH) (n-C16:1), EC 1.3.1.9
   H+ + NADH + Trans-3-cis-9-palmitoleoyl-[acyl-carrier protein] -> Cis-hexadec-9-enoyl-[acyl-carrier protein] (n-C16:1) + NAD+  (cytosol)
   Genes: WP_007185495.1

39. 3-oxoacyl-[acyl-carrier-protein] synthase (n-C18:1), EC 2.3.1.179
   H+ + Cis-hexadec-9-enoyl-[acyl-carrier protein] (n-C16:1) + Malonyl-[acyl-carrier protein] -> 3-oxo-cis-vacc-11-enoyl-[acyl-carrier protein] + Acyl carrier protein + CO2  (cytosol)
   Genes: WP_007183369.1 or WP_007186975.1 or WP_007187011.1

40. 3-oxoacyl-[acyl-carrier-protein] reductase (n-C18:1), EC 1.1.1.100
   3-oxo-cis-vacc-11-enoyl-[acyl-carrier protein] + H+ + NADPH -> (R)-3-hydroxy-cis-vacc-11-enoyl-[acyl-carrier protein] + NADP+  (cytosol)
   Genes: WP_007183649.1 or WP_007183819.1 or WP_007187009.1 or WP_007187490.1 or WP_040453024.1 or WP_040454177.1

41. 3-hydroxyacyl-[acyl-carrier-protein] dehydratase (n-C18:1), EC 4.2.1.61
   (R)-3-hydroxy-cis-vacc-11-enoyl-[acyl-carrier protein] -> H2O + Trans-3-cis-11-vacceoyl-[acyl-carrier protein]  (cytosol)
   Genes: WP_007187557.1

42. Enoyl-[acyl-carrier-protein] reductase (NADH) (n-C18:1), EC 1.3.1.9
   H+ + NADH + Trans-3-cis-11-vacceoyl-[acyl-carrier protein] -> NAD+ + Cis-octadec-11-enoyl-[acyl-carrier protein] (n-C18:1)  (cytosol)
   Genes: WP_007185495.1

43. Acyl-[acyl-carrier-protein] synthetase  (n-C16:0), EC 6.2.1.20
   Acyl carrier protein + ATP + Hexadecanoate (n-C16:0) -> AMP + Palmitoyl-ACP (n-C16:0ACP) + Diphosphate  (cytosol)
   Genes: WP_007185446.1 or WP_007187223.1

44. Fatty-acyl-ACP hydrolase, EC 3.1.2.14
   H2O + Palmitoyl-ACP (n-C16:0ACP) -> Acyl carrier protein + H+ + Hexadecanoate (n-C16:0)  (cytosol)
   Genes: WP_007186084.1

45. Acyl-[acyl-carrier-protein] synthetase  (n-C16:1)
   Acyl carrier protein + ATP + Hexadecenoate (n-C16:1) -> AMP + Cis-hexadec-9-enoyl-[acyl-carrier protein] (n-C16:1) + Diphosphate  (cytosol)
   Genes: WP_007185446.1 or WP_007187223.1

46. Fatty-acyl-ACP hydrolase, EC 3.1.2.14
   H2O + Cis-hexadec-9-enoyl-[acyl-carrier protein] (n-C16:1) -> Acyl carrier protein + H+ + Hexadecenoate (n-C16:1)  (cytosol)
   Genes: WP_007186084.1

47. Acyl-[acyl-carrier-protein] synthetase  (n-C18:1)
   Acyl carrier protein + ATP + Octadecenoate (n-C18:1) -> AMP + Cis-octadec-11-enoyl-[acyl-carrier protein] (n-C18:1) + Diphosphate  (cytosol)
   Genes: WP_007185446.1 or WP_007187223.1

48. Acyl-[acyl-carrier-protein] synthetase  (n-C18:0), EC 6.2.1.20
   Acyl carrier protein + ATP + Octadecanoate (n-C18:0) -> AMP + Octadecanoyl-ACP (n-C18:0ACP) + Diphosphate  (cytosol)
   Genes: WP_007185446.1 or WP_007187223.1

49. Acyl-[acyl-carrier-protein] synthetase  (n-C12:0), EC 6.2.1.
   Acyl carrier protein + ATP + Dodecanoate (n-C12:0) -> AMP + Dodecanoyl-ACP (n-C12:0ACP) + Diphosphate  (cytosol)
   Genes: WP_007185446.1 or WP_007187223.1

50. Fatty-acyl-ACP hydrolase, EC 3.1.2.21
   Dodecanoyl-ACP (n-C12:0ACP) + H2O -> Acyl carrier protein + Dodecanoate (n-C12:0) + H+  (cytosol)
   Genes: WP_007186084.1

51. Acyl-[acyl-carrier-protein] synthetase  (n-C10:0), EC 6.2.1.20
   Acyl carrier protein + ATP + Decanoate (n-C10:0) -> AMP + Decanoyl-ACP (n-C10:0ACP) + Diphosphate  (cytosol)
   Genes: WP_007185446.1 or WP_007187223.1

52. Fatty-acyl-ACP hydrolase, EC 3.1.2.21
   Decanoyl-ACP (n-C10:0ACP) + H2O -> Acyl carrier protein + Decanoate (n-C10:0) + H+  (cytosol)
   Genes: WP_007186084.1

53. Acyl-[acyl-carrier-protein] synthetase  (n-C8:0), EC 6.2.1.
   Acyl carrier protein + ATP + Octanoate (n-C8:0) -> AMP + Octanoyl-ACP (n-C8:0ACP) + Diphosphate  (cytosol)
   Genes: WP_007185446.1 or WP_007187223.1

54. Fatty-acyl-ACP hydrolase, EC 3.1.2.21
   H2O + Octanoyl-ACP (n-C8:0ACP) -> Acyl carrier protein + H+ + Octanoate (n-C8:0)  (cytosol)
   Genes: WP_007186084.1

55. Fatty-acyl-ACP hydrolase, EC 3.1.2.14
   H2O + Cis-tetradec-7-enoyl-[acyl-carrier protein] (n-C14:1) -> Acyl carrier protein + H+ + Tetradecenoate (n-C14:1)  (cytosol)
   Genes: WP_007186084.1

56. Trans-2-decenoyl-ACP isomerase
   Trans-Dec-2-enoyl-[acyl-carrier protein] <-> Cis-dec-3-enoyl-[acyl-carrier protein] (n-C10:1)  (cytosol)
   Genes: WP_007187557.1

57. 3-oxoacyl-[acyl-carrier-protein] synthase (n-C12:1), EC 2.3.1.41
   Cis-dec-3-enoyl-[acyl-carrier protein] (n-C10:1) + H+ + Malonyl-[acyl-carrier protein] -> 3-oxo-cis-dodec-5-enoyl-[acyl-carrier protein] + Acyl carrier protein + CO2  (cytosol)
   Genes: WP_007183369.1 or WP_007186975.1

58. 3-oxoacyl-[acyl-carrier-protein] reductase (n-C12:1), EC 1.1.1.100
   3-oxo-cis-dodec-5-enoyl-[acyl-carrier protein] + H+ + NADPH -> (R)-3-hydroxy-cis-dodec-5-enoyl-[acyl-carrier protein] + NADP+  (cytosol)
   Genes: WP_007183649.1 or WP_007183819.1 or WP_007187009.1 or WP_007187490.1 or WP_040453024.1 or WP_040454177.1

59. 3-hydroxyacyl-[acyl-carrier-protein] dehydratase (n-C12:1), EC 4.2.1.61
   (R)-3-hydroxy-cis-dodec-5-enoyl-[acyl-carrier protein] -> H2O + Trans-3-cis-5-dodecenoyl-[acyl-carrier protein]  (cytosol)
   Genes: WP_007187557.1

60. Enoyl-[acyl-carrier-protein] reductase (NADH) (n-C12:1), EC 1.3.1.9
   H+ + NADH + Trans-3-cis-5-dodecenoyl-[acyl-carrier protein] -> Cis-dodec-5-enoyl-[acyl-carrier protein] (n-C12:1) + NAD+  (cytosol)
   Genes: WP_007185495.1

61. 3-oxoacyl-[acyl-carrier-protein] synthase (n-C14:1), EC 2.3.1.41
   Cis-dodec-5-enoyl-[acyl-carrier protein] (n-C12:1) + H+ + Malonyl-[acyl-carrier protein] -> 3-oxo-cis-myristol-7-eoyl-[acyl-carrier protein] + Acyl carrier protein + CO2  (cytosol)
   Genes: WP_007183369.1 or WP_007186975.1

62. 3-oxoacyl-[acyl-carrier-protein] reductase (n-C14:1), EC 1.1.1.100
   3-oxo-cis-myristol-7-eoyl-[acyl-carrier protein] + H+ + NADPH -> (R)-3-hydroxy-cis-myristol-7-eoyl-[acyl-carrier protein] + NADP+  (cytosol)
   Genes: WP_007183649.1 or WP_007183819.1 or WP_007187009.1 or WP_007187490.1 or WP_040453024.1 or WP_040454177.1

63. 3-hydroxyacyl-[acyl-carrier-protein] dehydratase (n-C14:1), EC 4.2.1.61
   (R)-3-hydroxy-cis-myristol-7-eoyl-[acyl-carrier protein] -> H2O + Trans-3-cis-7-myristoleoyl-[acyl-carrier protein]  (cytosol)
   Genes: WP_007187557.1

64. Enoyl-[acyl-carrier-protein] reductase (NADH) (n-C14:1), EC 1.3.1.9
   H+ + NADH + Trans-3-cis-7-myristoleoyl-[acyl-carrier protein] -> NAD+ + Cis-tetradec-7-enoyl-[acyl-carrier protein] (n-C14:1)  (cytosol)
   Genes: WP_007185495.1

65. D-alanine-D-alanine ligase (reversible), EC 6.3.2.4
   2 D-Alanine + ATP <-> ADP + D-Alanyl-D-alanine + H+ + Phosphate  (cytosol)
   Genes: WP_007185698.1

66. UDP-N-acetylmuramoyl-L-alanyl-D-glutamyl-meso-2,6-diaminopimeloyl-D-alanyl-D-alanine synthetase, EC 6.3.2.10
   D-Alanyl-D-alanine + ATP + UDP-N-acetylmuramoyl-L-alanyl-D-gamma-glutamyl-meso-2,6-diaminopimelate -> ADP + H+ + Phosphate + UDP-N-acetylmuramoyl-L-alanyl-D-glutamyl-meso-2,6-diaminopimeloyl-D-alanyl-D-alanine  (cytosol)
   Genes: WP_007185691.1

67. Phospho-N-acetylmuramoyl-pentapeptide-transferase (meso-2,6-diaminopimelate), EC 2.7.8.13
   Undecaprenyl phosphate + UDP-N-acetylmuramoyl-L-alanyl-D-glutamyl-meso-2,6-diaminopimeloyl-D-alanyl-D-alanine -> Undecaprenyl-diphospho-N-acetylmuramoyl-L-alanyl-D-glutamyl-meso-2,6-diaminopimeloyl-D-alanyl-D-alanine + UMP  (cytosol)
   Genes: WP_007185692.1

68. UDP-N-acetylglucosamine-N-acetylmuramyl-(pentapeptide)pyrophosphoryl-undecaprenol N-acetylglucosamine transferase, EC 2.4.1.227
   UDP-N-acetyl-D-glucosamine + Undecaprenyl-diphospho-N-acetylmuramoyl-L-alanyl-D-glutamyl-meso-2,6-diaminopimeloyl-D-alanyl-D-alanine -> H+ + Undecaprenyl-diphospho-N-acetylmuramoyl-(N-acetylglucosamine)-L-ala-D-glu-meso-2,6-diaminopimeloyl-D-ala-D-ala + UDP  (cytosol)
   Genes: WP_007185695.1

69. Ethanolamine ammonia-lyase, EC 4.3.1.7
   Ethanolamine -> Acetaldehyde + Ammonium  (cytosol)
   Genes: WP_007185649.1 and WP_007185650.1

70. Fatty-acid-CoA ligase (decanoate transport via vectoral Co-A coupling)
   ATP [cytosol] + CoA [cytosol] + Decanoate (n-C10:0) [periplasm] + H+ [periplasm] -> AMP [cytosol] + Decanoyl-CoA (n-C10:0CoA) [cytosol] + H+ [cytosol] + Diphosphate [cytosol]
   Genes: WP_007183640.1 or WP_007183855.1 or WP_007183939.1 or WP_007184136.1 or WP_007186290.1 or WP_007187200.1 or WP_007187223.1 or WP_040454786.1

71. Fatty-acid-CoA thioesterase (decanoate), EC 3.1.2.2
   Decanoyl-CoA (n-C10:0CoA) + H2O -> CoA + Decanoate (n-C10:0) + H+  (cytosol)
   Genes: WP_007185361.1

72. Fatty-acid-CoA ligase (dodecanoate transport via vectoral Co-A coupling)
   ATP [cytosol] + CoA [cytosol] + Dodecanoate (n-C12:0) [periplasm] + H+ [periplasm] -> AMP [cytosol] + Dodecanoyl-CoA (n-C12:0CoA) [cytosol] + H+ [cytosol] + Diphosphate [cytosol]
   Genes: WP_007183640.1 or WP_007183855.1 or WP_007183939.1 or WP_007184136.1 or WP_007186290.1 or WP_007187200.1 or WP_007187223.1 or WP_040454786.1

73. Fatty-acid-CoA thioesterase (dodecanoate), EC 3.1.2.2
   Dodecanoyl-CoA (n-C12:0CoA) + H2O -> CoA + Dodecanoate (n-C12:0) + H+  (cytosol)
   Genes: WP_007185361.1

74. Fatty-acid-CoA ligase (tetradecanoate transport via vectoral Co-A coupling)
   ATP [cytosol] + CoA [cytosol] + H+ [periplasm] + Tetradecanoate (n-C14:0) [periplasm] -> AMP [cytosol] + H+ [cytosol] + Diphosphate [cytosol] + Tetradecanoyl-CoA (n-C14:0CoA) [cytosol]
   Genes: WP_007183640.1 or WP_007183855.1 or WP_007183939.1 or WP_007184136.1 or WP_007186290.1 or WP_007187200.1 or WP_007187223.1 or WP_040454786.1

75. Fatty-acid-CoA thioesterase (tetradecanoate), EC 3.1.2.2
   H2O + Tetradecanoyl-CoA (n-C14:0CoA) -> CoA + H+ + Tetradecanoate (n-C14:0)  (cytosol)
   Genes: WP_007185361.1

76. Fatty-acid-CoA ligase (tetradecenoate transport via vectoral Co-A coupling)
   ATP [cytosol] + CoA [cytosol] + H+ [periplasm] + Tetradecenoate (n-C14:1) [periplasm] -> AMP [cytosol] + H+ [cytosol] + Diphosphate [cytosol] + Tetradecenoyl-CoA (n-C14:1CoA) [cytosol]
   Genes: WP_007183855.1 or WP_007183939.1 or WP_007184136.1 or WP_007186290.1 or WP_007187200.1 or WP_007187223.1 or WP_040454786.1

77. Fatty-acid-CoA thioesterase (tetradecenoate)
   H2O + Tetradecenoyl-CoA (n-C14:1CoA) -> CoA + H+ + Tetradecenoate (n-C14:1)  (cytosol)
   Genes: WP_007185361.1

78. Fatty-acid-CoA ligase (hexadecanoate transport via vectoral Co-A coupling)
   ATP [cytosol] + CoA [cytosol] + H+ [periplasm] + Hexadecanoate (n-C16:0) [periplasm] -> AMP [cytosol] + H+ [cytosol] + Palmitoyl-CoA (n-C16:0CoA) [cytosol] + Diphosphate [cytosol]
   Genes: WP_007183640.1 or WP_007183855.1 or WP_007183939.1 or WP_007184136.1 or WP_007186290.1 or WP_007187200.1 or WP_007187223.1 or WP_040454786.1

79. Fatty-acid-CoA thioesterase (hexadecanoate), EC 3.1.2.22
   H2O + Palmitoyl-CoA (n-C16:0CoA) -> CoA + H+ + Hexadecanoate (n-C16:0)  (cytosol)
   Genes: WP_007185361.1

80. Fatty-acid-CoA ligase (hexadecenoate transport via vectoral Co-A coupling)
   ATP [cytosol] + CoA [cytosol] + H+ [periplasm] + Hexadecenoate (n-C16:1) [periplasm] -> AMP [cytosol] + H+ [cytosol] + Hexadecenoyl-CoA (n-C16:1CoA) [cytosol] + Diphosphate [cytosol]
   Genes: WP_007183855.1 or WP_007183939.1 or WP_007184136.1 or WP_007186290.1 or WP_007187200.1 or WP_007187223.1 or WP_040454786.1

81. Fatty-acid-CoA thioesterase (hexadecenoate)
   H2O + Hexadecenoyl-CoA (n-C16:1CoA) -> CoA + H+ + Hexadecenoate (n-C16:1)  (cytosol)
   Genes: WP_007185361.1

82. Fatty-acid-CoA ligase (octadecanoate transport via vectoral Co-A coupling)
   ATP [cytosol] + CoA [cytosol] + H+ [periplasm] + Octadecanoate (n-C18:0) [periplasm] -> AMP [cytosol] + H+ [cytosol] + Diphosphate [cytosol] + Stearoyl-CoA (n-C18:0CoA) [cytosol]
   Genes: WP_007183855.1 or WP_007183939.1 or WP_007184136.1 or WP_007186290.1 or WP_007187200.1 or WP_007187223.1 or WP_040454786.1

83. Fatty-acid-CoA thioesterase (octadecanoate), EC 3.1.2.2
   H2O + Stearoyl-CoA (n-C18:0CoA) -> CoA + H+ + Octadecanoate (n-C18:0)  (cytosol)
   Genes: WP_007185361.1

84. Fatty-acid-CoA ligase (octadecenoate transport via vectoral Co-A coupling)
   ATP [cytosol] + CoA [cytosol] + H+ [periplasm] + Octadecenoate (n-C18:1) [periplasm] -> AMP [cytosol] + H+ [cytosol] + Octadecenoyl-CoA (n-C18:1CoA) [cytosol] + Diphosphate [cytosol]
   Genes: WP_007183855.1 or WP_007183939.1 or WP_007184136.1 or WP_007186290.1 or WP_007187200.1 or WP_007187223.1 or WP_040454786.1

85. Fatty-acid-CoA thioesterase (octadecenoate)
   H2O + Octadecenoyl-CoA (n-C18:1CoA) -> CoA + H+ + Octadecenoate (n-C18:1)  (cytosol)
   Genes: WP_007185361.1

86. Fatty-acid-CoA ligase (hexanoate transport via vectoral Co-A coupling)
   ATP [cytosol] + CoA [cytosol] + H+ [periplasm] + Hexanoate (n-C6:0) [periplasm] -> AMP [cytosol] + H+ [cytosol] + Hexanoyl-CoA (n-C6:0CoA) [cytosol] + Diphosphate [cytosol]
   Genes: WP_007183640.1 or WP_007183855.1 or WP_007183939.1 or WP_007184136.1 or WP_007186290.1 or WP_007187200.1 or WP_007187223.1 or WP_040454786.1

87. Fatty-acid-CoA thioesterase (hexanoate)
   H2O + Hexanoyl-CoA (n-C6:0CoA) -> CoA + H+ + Hexanoate (n-C6:0)  (cytosol)
   Genes: WP_007185361.1

88. Fatty-acid-CoA ligase (octanoate transport via vectoral Co-A coupling)
   ATP [cytosol] + CoA [cytosol] + H+ [periplasm] + Octanoate (n-C8:0) [periplasm] -> AMP [cytosol] + H+ [cytosol] + Octanoyl-CoA (n-C8:0CoA) [cytosol] + Diphosphate [cytosol]
   Genes: WP_007183640.1 or WP_007183855.1 or WP_007183939.1 or WP_007184136.1 or WP_007186290.1 or WP_007187200.1 or WP_007187223.1 or WP_040454786.1

89. Fatty-acid-CoA thioesterase (octanoate)
   H2O + Octanoyl-CoA (n-C8:0CoA) -> CoA + H+ + Octanoate (n-C8:0)  (cytosol)
   Genes: WP_007185361.1

90. Glucosamine-1-phosphate N-acetyltransferase, EC 2.3.1.157
   Acetyl-CoA + D-Glucosamine 1-phosphate -> N-Acetyl-D-glucosamine 1-phosphate + CoA + H+  (cytosol)
   Genes: WP_007185142.1 or WP_007185933.1 or WP_040454452.1

91. UDP-N-acetylglucosamine diphosphorylase, EC 2.7.7.23
   N-Acetyl-D-glucosamine 1-phosphate + H+ + UTP -> Diphosphate + UDP-N-acetyl-D-glucosamine  (cytosol)
   Genes: WP_007185142.1 or WP_007185933.1 or WP_040454452.1

92. UDP-N-acetylglucosamine 1-carboxyvinyltransferase, EC 2.5.1.7
   Phosphoenolpyruvate + UDP-N-acetyl-D-glucosamine -> Phosphate + UDP-N-acetyl-3-O-(1-carboxyvinyl)-D-glucosamine  (cytosol)
   Genes: WP_007185660.1

93. UDP-N-acetylenolpyruvoylglucosamine reductase, EC 1.3.1.98
   H+ + NADPH + UDP-N-acetyl-3-O-(1-carboxyvinyl)-D-glucosamine -> NADP+ + UDP-N-acetylmuramate  (cytosol)
   Genes: WP_007185697.1

94. UDP-N-acetylmuramoyl-L-alanine synthetase, EC 6.3.2.8
   L-Alanine + ATP + UDP-N-acetylmuramate -> ADP + H+ + Phosphate + UDP-N-acetylmuramoyl-L-alanine  (cytosol)
   Genes: WP_007185696.1

95. UDP-N-acetylmuramoyl-L-alanyl-D-glutamate synthetase, EC 6.3.2.9
   ATP + D-Glutamate + UDP-N-acetylmuramoyl-L-alanine -> ADP + H+ + Phosphate + UDP-N-acetylmuramoyl-L-alanyl-D-glutamate  (cytosol)
   Genes: WP_007185693.1

96. UDP-N-acetylmuramoyl-L-alanyl-D-glutamyl-meso-2,6-diaminopimelate synthetase, EC 6.3.2.13
   Meso-2,6-Diaminoheptanedioate + ATP + UDP-N-acetylmuramoyl-L-alanyl-D-glutamate -> ADP + H+ + Phosphate + UDP-N-acetylmuramoyl-L-alanyl-D-gamma-glutamyl-meso-2,6-diaminopimelate  (cytosol)
   Genes: WP_007185690.1

97. Alpha-D-glucose cytidylyltransferase, EC 2.7.7.33
   CTP + D-Glucose 1-phosphate + H+ <-> Diphosphate + CDP-glucose  (cytosol)

98. CDP glucose 4 6 dehydratase, EC 4.2.1.45
   CDP-glucose -> H2O + CDP-4-dehydro-6-deoxy-D-glucose  (cytosol)

99. CDP 4 dehydro 6 deoxyglucose reductase
   H+ + NADH + CDP-4-dehydro-6-deoxy-D-glucose -> H2O + NAD+ + CDP-4-dehydro-3-6-dideoxy-D-glucose  (cytosol)

100. CDP abequose synthase
   H+ + NADH + CDP-4-dehydro-3-6-dideoxy-D-glucose -> NAD+ + CDP-abequose  (cytosol)

101. Glucose-1-phosphate thymidylyltransferase, EC 2.7.7.24
   DTTP + D-Glucose 1-phosphate + H+ -> DTDPglucose + Diphosphate  (cytosol)
   Genes: WP_007185566.1 or WP_007185581.1

102. DTDPglucose 4,6-dehydratase, EC 4.2.1.46
   DTDPglucose -> DTDP-4-dehydro-6-deoxy-D-glucose + H2O  (cytosol)
   Genes: WP_007185582.1

103. DTDP-4-dehydrorhamnose 3,5-epimerase, EC 5.1.3.13
   DTDP-4-dehydro-6-deoxy-D-glucose -> DTDP-4-dehydro-6-deoxy-L-mannose  (cytosol)
   Genes: WP_007185580.1

104. DTDP-4-dehydrorhamnose reductase, EC 1.1.1.133
   DTDP-4-dehydro-6-deoxy-L-mannose + H+ + NADPH -> DTDP-L-rhamnose + NADP+  (cytosol)
   Genes: WP_007185564.1

105. UTP-glucose-1-phosphate uridylyltransferase (irreversible), EC 2.7.7.9
   D-Glucose 1-phosphate + H+ + UTP -> Diphosphate + UDPglucose  (cytosol)
   Genes: WP_007187459.1

106. UDPglucose 6-dehydrogenase, EC 1.1.1.22
   H2O + 2 NAD+ + UDPglucose -> 3 H+ + 2 NADH + UDP-D-glucuronate  (cytosol)
   Genes: WP_007185576.1

107. Glutamine-fructose-6-phosphate transaminase, EC 2.6.1.16
   D-Fructose 6-phosphate + L-Glutamine -> D-Glucosamine 6-phosphate + L-Glutamate  (cytosol)
   Genes: WP_007185144.1

108. Phosphoglucosamine mutase, EC 5.4.2.10
   D-Glucosamine 1-phosphate <-> D-Glucosamine 6-phosphate  (cytosol)
   Genes: WP_007183354.1

109. Glutamate racemase, EC 5.1.1.3
   D-Glutamate <-> L-Glutamate  (cytosol)
   Genes: WP_007187531.1

110. Myo-inositol 1-phosphatase, EC 3.1.3.25
   H2O + 1D-myo-Inositol 1-phosphate -> Myo-Inositol + Phosphate  (cytosol)
   Genes: WP_007184817.1 or WP_007185893.1

111. O-antigen Acetyl-Transferase
   Acetyl-CoA + Undecaprenyl diphosphate galactose-rhamnose-mannose-abequose -> CoA + Undecaprenyl diphosphate galactose-rhamnose-mannose-abequose-acetyl  (cytosol)

112. Undecaprenyl-diphosphatase
   H2O + Undecaprenyl diphosphate -> H+ + Phosphate + Undecaprenyl phosphate  (cytosol)
   Genes: WP_007184774.1

113. Undecaprenyl phosphate 4-amino-4-deoxy L-arabinose synthase
   Undecaprenyl phosphate + Uridine 5''-diphospho-{beta}-4-deoxy-4-amino-L-arabinose -> Undecaprenyl phosphate-4-amino-4-deoxy-L-arabinose + UDP  (cytosol)

114. GDP-mannose phyrophosphatase, EC 3.6.1.21
   GDP-D-mannose + H2O -> GMP + 2 H+ + D-Mannose 1-phosphate  (cytosol)

115. Mannose-1-phosphate guanylyltransferase (GDP), EC 2.7.7.22
   GDP + H+ + D-Mannose 1-phosphate -> GDP-D-mannose + Phosphate  (cytosol)
   Genes: WP_007183491.1 or WP_007185578.1 or WP_040454452.1

Subsystem: Cell Envelope Biosynthesis